Organism: Pandoraea captiosa. Proteins placed by automatic annotation (unreviewed entries).

Other members. Genes: shc (PCA31118_03330, A0A5E5ACN3)

Pathway: hopanoid biosynthesis (secondary metabolite biosynthesis) in Pandoraea captiosa.
